Cell wall organisation > pectin > rhamnogalacturonan I > modification and degradation > beta-galactosidase (BGAL)
Oryza sativa Kitaake, MapMan bin assignment (PLAZA 5.0)

Identifier: 21.3.2.2.3
Parent bin: Cell wall organisation > pectin > rhamnogalacturonan I > modification and degradation

Genes assigned to this bin (13):
- OsKitaake01g195800
- OsKitaake01g219200
- OsKitaake02g092100
- OsKitaake03g051400
- OsKitaake03g115400
- OsKitaake05g169200
- OsKitaake05g242700
- OsKitaake06g192800
- OsKitaake08g240800
- OsKitaake09g180600
- OsKitaake10g057700
- OsKitaake10g062800
- OsKitaake12g111400
